# Cell cycle organisation > mitosis and meiosis > chromosome segregation > kinetochore proteins > NDC80 outer kinetochore complex > component SPC25

Organism: Cardamine hirsuta
Source: MapMan bin assignment (PLAZA 5.0)

Genes assigned to this bin (1):
- CARHR156970

Identifier: 13.3.2.3.2.3
Parent bin: Cell cycle organisation > mitosis and meiosis > chromosome segregation > kinetochore proteins > NDC80 outer kinetochore complex
